Organism: Lampropedia aestuarii. Proteins placed by automatic annotation (unreviewed entries).

Sub-pathway: isopentenyl diphosphate from 1-deoxy-D-xylulose 5-phosphate
Step 1 of 6: 1-deoxy-D-xylulose-5-phosphate reductoisomerase (EC 1.1.1.267). Genes: dxr (E8K88_07815, A0A4S5BSP2)
  2-C-methyl-D-erythritol 4-phosphate + NADP(+) = 1-deoxy-D-xylulose 5-phosphate + NADPH + H(+) [RHEA:13717]
Step 2 of 6: 2-C-methyl-D-erythritol 4-phosphate cytidylyltransferase (EC 2.7.7.60). Genes: ispD (E8K88_13340, A0A4S5BIN5)
  2-C-methyl-D-erythritol 4-phosphate + CTP + H(+) = 4-CDP-2-C-methyl-D-erythritol + diphosphate [RHEA:13429]
Step 3 of 6: 4-(cytidine 5'-diphospho)-2-C-methyl-D-erythritol kinase (EC 2.7.1.148). Genes: ispE (E8K88_06380, A0A4S5BU85)
  4-CDP-2-C-methyl-D-erythritol + ATP = 4-CDP-2-C-methyl-D-erythritol 2-phosphate + ADP + H(+) [RHEA:18437]
Step 4 of 6: 2-C-methyl-D-erythritol 2,4-cyclodiphosphate synthase (EC 4.6.1.12). Genes: ispF (E8K88_13345, A0A4S5BI67)
  4-CDP-2-C-methyl-D-erythritol 2-phosphate = 2-C-methyl-D-erythritol 2,4-cyclic diphosphate + CMP [RHEA:23864]
Step 5 of 6: (E)-4-hydroxy-3-methylbut-2-enyl-diphosphate synthase (flavodoxin) (EC 1.17.7.3). Genes: ispG (E8K88_02285, A0A4S5BXQ7)
  (2E)-4-hydroxy-3-methylbut-2-enyl diphosphate + oxidized [flavodoxin] + H2O + 2 H(+) = 2-C-methyl-D-erythritol 2,4-cyclic diphosphate + reduced [flavodoxin] [RHEA:43604]
Step 6 of 6: 4-hydroxy-3-methylbut-2-enyl diphosphate reductase (EC 1.17.7.4). Genes: ispH (E8K88_07865, A0A4S5BSI4)
  isopentenyl diphosphate + 2 oxidized [2Fe-2S]-[ferredoxin] + H2O = (2E)-4-hydroxy-3-methylbut-2-enyl diphosphate + 2 reduced [2Fe-2S]-[ferredoxin] + 2 H(+) [RHEA:24488]
  dimethylallyl diphosphate + 2 oxidized [2Fe-2S]-[ferredoxin] + H2O = (2E)-4-hydroxy-3-methylbut-2-enyl diphosphate + 2 reduced [2Fe-2S]-[ferredoxin] + 2 H(+) [RHEA:24825]

Pathway: isopentenyl diphosphate biosynthesis via DXP pathway (isoprenoid biosynthesis) in Lampropedia aestuarii.
